Organism: Gordonia soli NBRC 108243. Proteins placed by automatic annotation (unreviewed entries).

Sub-pathway: cob(II)yrinate a,c-diamide from precorrin-2 (aerobic route)
Step 9 of 10: hydrogenobyrinic acid a,c-diamide synthase (glutamine-hydrolyzing) (EC 6.3.5.9). Genes: cobB (GS4_20_00190, M0QKI8)
  hydrogenobyrinate + 2 L-glutamine + 2 ATP + 2 H2O = hydrogenobyrinate a,c-diamide + 2 L-glutamate + 2 ADP + 2 phosphate + 2 H(+) [RHEA:12544]

Sub-pathway: adenosylcobalamin from cob(II)yrinate a,c-diamide
Step 2 of 7: corrinoid adenosyltransferase (EC 2.5.1.17). Genes: GS4_39_00100 (M0QQK3)
  2 cob(II)alamin + reduced [electron-transfer flavoprotein] + 2 ATP = 2 adenosylcob(III)alamin + 2 triphosphate + oxidized [electron-transfer flavoprotein] + 3 H(+) [RHEA:28671]
  2 cob(II)yrinate a,c diamide + reduced [electron-transfer flavoprotein] + 2 ATP = 2 adenosylcob(III)yrinate a,c-diamide + 2 triphosphate + oxidized [electron-transfer flavoprotein] + 3 H(+) [RHEA:11528]
Step 7 of 7: adenosylcobinamide-GDP ribazoletransferase (EC 2.7.8.26). Genes: cobS (GS4_25_00740, M0QLR4)
  alpha-ribazole 5'-phosphate + adenosylcob(III)inamide-GDP = adenosylcob(III)alamin 5'-phosphate + GMP + H(+) [RHEA:23560]
  alpha-ribazole + adenosylcob(III)inamide-GDP = adenosylcob(III)alamin + GMP + H(+) [RHEA:16049]

Not placed at a step:
Member: nicotinate-nucleotide--dimethylbenzimidazole phosphoribosyltransferase (EC 2.4.2.21). Genes: cobT (GS4_25_00750, M0QM62)
  5,6-dimethylbenzimidazole + nicotinate beta-D-ribonucleotide = alpha-ribazole 5'-phosphate + nicotinate + H(+) [RHEA:11196]
Other members. Genes: cobD (GS4_25_00270, M0QME9), cobQ (GS4_20_00270, M0QNG2), cobH (GS4_33_00850, M0QNM6), cobL (GS4_33_00900, M0QNN2), cobK (GS4_33_00880, M0QNX3), cobM (GS4_33_00890, M0QPE4), cobIJ (GS4_33_00860, M0QPT0)

Pathway: adenosylcobalamin biosynthesis (cofactor biosynthesis) in Gordonia soli NBRC 108243.
